Organism: Nanohaloarchaea archaeon SG9, genome GCA_001761425.1 (Euryarchaeota); 1 of 8 orthologous groups of one pathway present.

- PgsA, Phosphatidylglycerophosphate synthase (COG0558; EC 2.7.8.5): AQV86_00735 (AOV94433.1, 236 aa)
Not found in this genome: PlsB (COG2937), PlsC (COG0204), CdsA (COG0575), Cls (COG1502), Psd (COG0688), PgpA (COG1267), PgpB (COG0671)

Pathway or system: Phospholipid biosynthesis.
